A KEGG organism pathway
Organism: Rhodomicrobium lacus (Prokaryotes > Bacteria > Alphaproteobacteria > Rhodomicrobium)
Genes are placed on KEGG's reference pathway by orthology. The organism may not use every step.

[Reaction sequence 1]
1. L-Aspartate => 4-Phospho-L-aspartate. ATP + L-Aspartate <=> ADP + 4-Phospho-L-aspartate (R00480, EC 2.7.2.4). Catalysed by aspartate kinase: QMO75_09950.
2. 4-Phospho-L-aspartate => L-Aspartate 4-semialdehyde. L-Aspartate 4-semialdehyde + Orthophosphate + NADP+ <=> 4-Phospho-L-aspartate + NADPH + H+ (R02291, EC 1.2.1.11). Catalysed by aspartate-semialdehyde dehydrogenase: QMO75_10110.
3. L-Aspartate 4-semialdehyde => (2S,4S)-4-Hydroxy-2,3,4,5-tetrahydrodipicolinate. L-Aspartate 4-semialdehyde + Pyruvate <=> (2S,4S)-4-Hydroxy-2,3,4,5-tetrahydrodipicolinate + H2O (R10147, EC 4.3.3.7). Catalysed by 4-hydroxy-tetrahydrodipicolinate synthase: dapA (QMO75_12585).
4. (2S,4S)-4-Hydroxy-2,3,4,5-tetrahydrodipicolinate => 2,3,4,5-Tetrahydrodipicolinate. 2,3,4,5-Tetrahydrodipicolinate + NAD+ + H2O <=> (2S,4S)-4-Hydroxy-2,3,4,5-tetrahydrodipicolinate + NADH + H+ (R04198, EC 1.17.1.8). Catalysed by 4-hydroxy-tetrahydrodipicolinate reductase: dapB (QMO75_05205). Alternatively: 2,3,4,5-Tetrahydrodipicolinate + NADP+ + H2O <=> (2S,4S)-4-Hydroxy-2,3,4,5-tetrahydrodipicolinate + NADPH + H+ (R04199, EC 1.17.1.8). Catalysed by 4-hydroxy-tetrahydrodipicolinate reductase: dapB.
5. 2,3,4,5-Tetrahydrodipicolinate => N-Succinyl-2-L-amino-6-oxoheptanedioate. Succinyl-CoA + 2,3,4,5-Tetrahydrodipicolinate + H2O <=> CoA + N-Succinyl-2-L-amino-6-oxoheptanedioate (R04365, EC 2.3.1.117). Catalysed by 2,3,4,5-tetrahydropyridine-2,6-dicarboxylate N-succinyltransferase: dapD (QMO75_13920).
6. N-Succinyl-2-L-amino-6-oxoheptanedioate <=> N-Succinyl-LL-2,6-diaminoheptanedioate. N-Succinyl-LL-2,6-diaminoheptanedioate + 2-Oxoglutarate <=> N-Succinyl-2-L-amino-6-oxoheptanedioate + L-Glutamate (R04475, EC 2.6.1.17). Catalysed by acetylornithine/N-succinyldiaminopimelate aminotransferase: QMO75_12895.
7. N-Succinyl-LL-2,6-diaminoheptanedioate => LL-2,6-Diaminoheptanedioate. N-Succinyl-LL-2,6-diaminoheptanedioate + H2O <=> Succinate + LL-2,6-Diaminoheptanedioate (R02734, EC 3.5.1.18). Catalysed by succinyl-diaminopimelate desuccinylase: QMO75_06775, dapE (QMO75_13935).
8. LL-2,6-Diaminoheptanedioate <=> meso-2,6-Diaminoheptanedioate (R02735, EC 5.1.1.7). Catalysed by diaminopimelate epimerase: dapF (QMO75_13810).
9. meso-2,6-Diaminoheptanedioate => L-Lysine. meso-2,6-Diaminoheptanedioate <=> L-Lysine + CO2 (R00451, EC 4.1.1.20). Catalysed by diaminopimelate decarboxylase: lysA (QMO75_09645).

[Further reactions]
  meso-2,6-Diaminoheptanedioate => UDP-N-acetylmuramoyl-L-alanyl-gamma-D-glutamyl-meso-2,6-diaminopimelate. ATP + UDP-N-acetylmuramoyl-L-alanyl-D-glutamate + meso-2,6-Diaminoheptanedioate <=> ADP + Orthophosphate + UDP-N-acetylmuramoyl-L-alanyl-gamma-D-glutamyl-meso-2,6-diaminopimelate (R02788, EC 6.3.2.13). Catalysed by UDP-N-acetylmuramoyl-L-alanyl-D-glutamate--2,6-diaminopimelate ligase: QMO75_09870.
  UDP-N-acetylmuramoyl-L-alanyl-gamma-D-glutamyl-meso-2,6-diaminopimelate => UDP-N-acetylmuramoyl-L-alanyl-D-glutamyl-6-carboxy-L-lysyl-D-alanyl-D-alanine. ATP + UDP-N-acetylmuramoyl-L-alanyl-gamma-D-glutamyl-meso-2,6-diaminopimelate + D-Alanyl-D-alanine <=> ADP + Orthophosphate + UDP-N-acetylmuramoyl-L-alanyl-D-glutamyl-6-carboxy-L-lysyl-D-alanyl-D-alanine (R04617, EC 6.3.2.10). Catalysed by UDP-N-acetylmuramoyl-tripeptide--D-alanyl-D-alanine ligase: QMO75_09865.
  L-Homoserine <=> L-Aspartate 4-semialdehyde. L-Homoserine + NAD+ <=> L-Aspartate 4-semialdehyde + NADH + H+ (R01773, EC 1.1.1.3). Catalysed by homoserine dehydrogenase: QMO75_16805.
  L-Homoserine <=> L-Aspartate 4-semialdehyde. L-Homoserine + NADP+ <=> L-Aspartate 4-semialdehyde + NADPH + H+ (R01775, EC 1.1.1.3). Catalysed by homoserine dehydrogenase: QMO75_16805.

[Compounds on the reference map, across all species]
Acetyl-CoA; 2-Oxoglutarate; L-Lysine; L-Aspartate; L-Homoserine; 2-Oxoadipate; L-Aspartate 4-semialdehyde; N6-(L-1,3-Dicarboxypropyl)-L-lysine; LL-2,6-Diaminoheptanedioate; meso-2,6-Diaminoheptanedioate; L-2-Aminoadipate; (R)-2-Hydroxybutane-1,2,4-tricarboxylate; 4-Phospho-L-aspartate; L-2-Amino-6-oxoheptanedioate; 2,3,4,5-Tetrahydrodipicolinate; (Z)-But-1-ene-1,2,4-tricarboxylate; L-2-Aminoadipate 6-semialdehyde; N6-Acetyl-LL-2,6-diaminoheptanedioate; N-Succinyl-LL-2,6-diaminoheptanedioate; N-Succinyl-2-L-amino-6-oxoheptanedioate; UDP-N-acetylmuramoyl-L-alanyl-gamma-D-glutamyl-meso-2,6-diaminopimelate; UDP-N-acetylmuramoyl-L-alanyl-D-glutamyl-6-carboxy-L-lysyl-D-alanyl-D-alanine; alpha-Aminoadipoyl-S-acyl enzyme; N-Acetyl-L-2-amino-6-oxopimelate; L-2-Aminoadipate adenylate; Homoisocitrate; L-Pyrrolysine; LysW-gamma-L-alpha-aminoadipate; LysW-gamma-L-alpha-aminoadipyl 6-phosphate; LysW-gamma-L-alpha-aminoadipate 6-semialdehyde; LysW-gamma-L-lysine; (2S,4S)-4-Hydroxy-2,3,4,5-tetrahydrodipicolinate; (2R,3R)-3-Methylornithine; (2R,3R)-3-Methylornithinyl-N6-lysine; (2R,3R)-3-Methylglutamyl-5-semialdehyde-N6-lysine

The pathway described above: Lysine biosynthesis - Rhodomicrobium lacus
KEGG pathway rlac00300
Class: Metabolism > Amino acid metabolism

[Modules complete in this genome]
  Lysine biosynthesis, succinyl-DAP pathway, aspartate => lysine (M00016)

[Related pathways]
  Glycolysis / Gluconeogenesis; Citrate cycle (TCA cycle); Alanine, aspartate and glutamate metabolism; Glycine, serine and threonine metabolism; Lysine degradation; Peptidoglycan biosynthesis; Pyruvate metabolism
